A KEGG organism pathway
Organism: Methylacidiphilum infernorum (Prokaryotes > Bacteria > Verrucomicrobiota > Methylacidiphilum)
Projected from a reference pathway through KEGG orthologs, so not all of it need apply to this organism.

Genes
rpoB (Minf_0804): DNA-directed RNA polymerase, beta subunit [K03043; EC 2.7.7.6]
rpoC (Minf_0805): DNA-directed RNA polymerase, beta' subunit [K03046; EC 2.7.7.6]
rpoA (Minf_1439): DNA-directed RNA polymerase, alpha subunit [K03040; EC 2.7.7.6]
rpoZ (Minf_1121): DNA-directed RNA polymerase, subunit K/omega [K03060; EC 2.7.7.6]

This pathway is RNA polymerase - Methylacidiphilum infernorum.
KEGG pathway min03020
Class: Genetic Information Processing > Transcription
